A KEGG organism pathway
Organism: Pseudomonas ogarae SWRI108 (Prokaryotes > Bacteria > other Gammaproteobacteria > Pseudomonas)
Projected from a reference pathway through KEGG orthologs, so not all of it need apply to this organism.

Genes
* secY (HU749_026790): preprotein translocase subunit SecY [K03076]
* secE (HU749_026955): preprotein translocase subunit SecE [K03073]
* secG (HU749_005155): preprotein translocase subunit SecG [K03075]
* secD (HU749_005930): protein translocase subunit SecD [K03072]
* secF (HU749_005935): protein translocase subunit SecF [K03074]
* yajC (HU749_005925): preprotein translocase subunit YajC [K03210]
* yidC (HU749_000875): membrane protein insertase YidC [K03217]
* secA (HU749_023540): preprotein translocase subunit SecA [K03070; EC 7.4.2.8]
* secB (HU749_002760): protein-export chaperone SecB [K03071]
* ffh (HU749_006185): signal recognition particle protein [K03106; EC 3.6.5.4]
* ffs (HU749_010325): signal recognition particle sRNA small type [K01983]
* ftsY (HU749_028215): signal recognition particle-docking protein FtsY [K03110]
* HU749_002985: twin-arginine translocase TatA/TatE family subunit [K03116]
* tatB (HU749_002980): Sec-independent protein translocase protein TatB [K03117]
* tatC (HU749_002975): twin-arginine translocase subunit TatC [K03118]
* lepB (HU749_023965): signal peptidase I [K03100; EC 3.4.21.89]
* lspA (HU749_025600): signal peptidase II [K03101; EC 3.4.23.36]

This pathway is Protein export - Pseudomonas ogarae SWRI108.
KEGG pathway pza03060
Class: Genetic Information Processing > Folding, sorting and degradation
